Organism: Sequoiadendron giganteum
Source: MapMan bin assignment (PLAZA 5.0)

Genes assigned to this bin (1):
- SEGI_40930

MapMan bin: Protein biosynthesis > organelle machinery > mitochondrial ribosome > large ribosomal subunit proteome > component mtRPL2-N-terminal
Identifier: 17.7.1.1.2
Parent bin: Protein biosynthesis > organelle machinery > mitochondrial ribosome > large ribosomal subunit proteome
